Protein biosynthesis > ribosome biogenesis > small ribosomal subunit (SSU) > SSU processome > pre-40S ribosomal subunit nuclear assembly > MPP10 module > assembly factor (Imp4)
Oryza alta, MapMan bin assignment (PLAZA 5.0)

Identifier: 17.1.3.2.1.1.2
Parent bin: Protein biosynthesis > ribosome biogenesis > small ribosomal subunit (SSU) > SSU processome > pre-40S ribosomal subunit nuclear assembly > MPP10 module

Genes assigned to this bin (1):
- GWHGAZTO046753
